Organism: Acidaminobacter hydrogenoformans DSM 2784. Proteins placed by automatic annotation (unreviewed entries).

Sub-pathway: IMP from hypoxanthine
Step 1 of 1: hypoxanthine phosphoribosyltransferase (EC 2.4.2.8). Genes: SAMN03080599_00556 (A0A1G5RTP8), SAMN03080599_00806 (A0A1G5RU07)
  IMP + diphosphate = hypoxanthine + 5-phospho-alpha-D-ribose 1-diphosphate [RHEA:17973]
  GMP + diphosphate = guanine + 5-phospho-alpha-D-ribose 1-diphosphate [RHEA:25424]

Pathway: IMP biosynthesis via salvage pathway (purine metabolism) in Acidaminobacter hydrogenoformans DSM 2784.
